EMBL GEMs Helicobacter heilmannii: Folate biosynthesis
Organism: Helicobacter heilmannii
3 reactions and 1 gene.
The model file names no subsystems; reactions are grouped by the subsystem or pathway that their identifiers have in BiGG, VMH, KEGG or MetaCyc, so a group may be only a fragment of its pathway.

1. Dihydroneopterin aldolase
   Dihydroneopterin => Glycolaldehyde + 2 Amino 4 hydroxy 6 hydroxymethyl 7 8 dihydropteridine  (cytosol)

2. Dihydropteroate synthase
   4-Aminobenzoate + 2 Amino 4 hydroxy 6 hydroxymethyl 7 8 dihydropteridine => Dihydropteroate + H2O  (cytosol)
   Genes: folP

3. PABB, EC 2.6.1.85
   Chorismate + Ammonium => 4-amino-4-deoxychorismate + H2O  (cytosol)